Chondroitin sulfate biosynthesis in Nothobranchius furzeri

Class: Glycan metabolism. Proteins placed by automatic annotation (unreviewed entries).

Member: protein xylosyltransferase (EC 2.4.2.26). Genes: XYLT2 (A0A1A7ZHJ3), XYLT1 (A0A1A8AQC5), ENSNFUG00015020071.1 (A0A8C6PDU9)
  L-seryl-[protein] + UDP-alpha-D-xylose = 3-O-(beta-D-xylosyl)-L-seryl-[protein] + UDP + H(+) [RHEA:50192]
